Type IVB secretion/DNA transfer system in Cyanobacterium aponinum PCC 10605

Genome GCF_000317675.1 (Cyanobacteriota); 1 of 7 orthologous groups present.

- DotG, Type IVB secretion/DNA transfer system protein DotG/IcmE, contains pentapeptide repeats (COG1357): CYAN10605_RS00045 (WP_015217901.1, 181 aa), CYAN10605_RS01185 (WP_015218116.1, 284 aa), CYAN10605_RS01885 (WP_015218244.1, 239 aa), CYAN10605_RS02730 (WP_015218408.1, 320 aa), CYAN10605_RS03300 (WP_015218523.1, 422 aa), CYAN10605_RS04640 (WP_015218787.1, 330 aa), CYAN10605_RS06415 (WP_015219125.1, 273 aa), CYAN10605_RS07000 (WP_015219239.1, 296 aa), CYAN10605_RS07755 (WP_015219385.1, 506 aa), CYAN10605_RS08760 (WP_015219583.1, 193 aa), CYAN10605_RS09830 (WP_015219789.1, 334 aa), CYAN10605_RS09975 (WP_015219818.1, 278 aa), CYAN10605_RS09985 (WP_015219820.1, 332 aa), CYAN10605_RS10760 (WP_015219965.1, 498 aa), CYAN10605_RS10820 (WP_015219978.1, 355 aa), CYAN10605_RS11580 (WP_015220131.1, 165 aa), CYAN10605_RS12530 (WP_015220321.1, 305 aa), CYAN10605_RS13540 (WP_015220518.1, 803 aa), CYAN10605_RS14825 (WP_015220756.1, 259 aa), CYAN10605_RS15280 (WP_015220847.1, 145 aa), CYAN10605_RS15530 (WP_015220896.1, 512 aa), CYAN10605_RS15725 (WP_015220934.1, 195 aa), CYAN10605_RS16850 (WP_015221151.1, 159 aa), CYAN10605_RS17675 (WP_015218094.1, 265 aa)
Not found in this genome: DotC (COG6034), DotD (COG6035), DotE (COG6036), DotF (COG6037), DotH (COG6038), DotN (COG6039)
